Lipoprotein biosynthesis (diacylglyceryl transfer) in Variimorphobacter saccharofermentans

Class: Protein modification. Proteins placed by automatic annotation (unreviewed entries).

Member: phosphatidylglycerol--prolipoprotein diacylglyceryl transferase (EC 2.5.1.145). Genes: lgt (H0486_00040, A0A839JVI0), lgt (H0486_04465, A0A839JY36), lgt (H0486_07420, A0A839JYG4)
  L-cysteinyl-[prolipoprotein] + a 1,2-diacyl-sn-glycero-3-phospho-(1'-sn-glycerol) = an S-1,2-diacyl-sn-glyceryl-L-cysteinyl-[prolipoprotein] + sn-glycerol 1-phosphate + H(+) [RHEA:56712]
